MapMan bin: Vesicle trafficking > post-Golgi trafficking > vesicle tethering > Golgin-mediated tethering > golgin (GC5/TMF)
Species: Spirodela polyrhiza
Database: MapMan bin assignment (PLAZA 5.0)
Identifier: 22.3.4.10.6
Parent bin: Vesicle trafficking > post-Golgi trafficking > vesicle tethering > Golgin-mediated tethering

Genes assigned to this bin (1):
- Spipo8G0042300
